Clavibacter michiganensis KOR_14313
===================================

Carbohydrate-active enzymes of this genome, by CAZy family (locus or protein name [GenBank protein]).
Taxonomy ID: 28447
Lineage: cellular organisms; Bacteria; Bacillati; Actinomycetota; Actinomycetes; Micrococcales; Microbacteriaceae; Clavibacter
Glycoside Hydrolases (GH) in 66 proteins; GlycosylTransferases (GT) in 49 proteins; Polysaccharide Lyases (PL) in 4 proteins; Carbohydrate Esterases (CE) in 3 proteins; Carbohydrate-Binding Modules (CBM) in 12 proteins

GH1 (4): RI687_00655 [XWQ07128.1]; RI687_04810 [XWQ07924.1]; RI687_11890 [XWQ06299.1]; RI687_00590 [XWQ08485.1]
GH2 (4): RI687_11195 [XWQ06165.1]; RI687_01160 [XWQ07226.1]; RI687_00645 [XWQ07126.1]; RI687_01935 [XWQ07374.1]
GH3 (8): RI687_00560 [XWQ07110.1]; RI687_05165 [XWQ07987.1]; RI687_00315 [XWQ07067.1]; RI687_00650 [XWQ07127.1]; RI687_05635 [XWQ08076.1]; RI687_00635 [XWQ07124.1]; RI687_00565 [XWQ07111.1]; RI687_01660 [XWQ07319.1]
GH4 (1): RI687_01900 [XWQ07367.1]
GH5+CBM2 (1): RI687_12865 (fragment) [XWQ06485.1]
GH5+CBM2+CBM63 (1): RI687_15695 [XWQ08605.1]
GH10 (2): RI687_08910 [XWQ05732.1]; RI687_00600 [XWQ07117.1]
GH13 (7): RI687_12570 (TreS) [XWQ06429.1]; RI687_07635 (TreY) [XWQ08458.1]; RI687_09120 (TreS) [XWQ05772.1]; RI687_02870 [XWQ07553.1]; RI687_14745 [XWQ06837.1]; RI687_13300 (fragment) [XWQ06564.1]; RI687_07465 [XWQ08522.1]
GH15 (2): RI687_04565 [XWQ07879.1]; RI687_05800 [XWQ08108.1]
GH26 (3): RI687_11910 (OpgC) [XWQ06303.1]; RI687_14180 [XWQ06730.1]; RI687_14175 [XWQ06729.1]
GH27 (1): RI687_02000 [XWQ07386.1]
GH28 (1): RI687_15125 [XWQ06908.1]
GH31 (2): RI687_00685 (YicI) [XWQ07134.1]; RI687_01970 [XWQ07381.1]
GH32 (1): RI687_03395 [XWQ07652.1]
GH35 (2): RI687_14220 [XWQ06738.1]; RI687_00660 [XWQ07129.1]
GH36 (2): RI687_01750 [XWQ07337.1]; RI687_02010 [XWQ07388.1]
GH38 (2): RI687_01895 [XWQ07366.1]; RI687_06760 [XWQ08291.1]
GH43 (2): RI687_11675 [XWQ06259.1]; RI687_00665 [XWQ07130.1]
GH43+CBM91 (1): RI687_00705 [XWQ07138.1]
GH51 (2): RI687_01720 [XWQ07331.1]; RI687_12825 [XWQ06477.1]
GH68 (1): RI687_03400 [XWQ07653.1]
GH78 (1): RI687_00675 [XWQ07132.1]
GH95 (1): RI687_01575 [XWQ07302.1]
GH114 (1): RI687_02575 (fragment) [XWQ07498.1]
GH127 (1): RI687_04370 [XWQ07840.1]
GH184 (2): RI687_15735 [XWQ08613.1]; RI687_14270 [XWQ06748.1]
GHnc (3): RI687_14650 [XWQ06821.1]; RI687_12715 [XWQ06455.1]; RI687_01845 [XWQ07356.1]
GT1 (3): RI687_01270 [XWQ07245.1]; RI687_01060 [XWQ07207.1]; RI687_02715 [XWQ07526.1]
GT2 (13): RI687_11925 [XWQ06306.1]; RI687_05520 [XWQ08055.1]; RI687_07210 [XWQ08377.1]; RI687_12260 [XWQ06370.1]; RI687_12115 [XWQ06342.1]; RI687_08555 [XWQ05664.1]; RI687_05535 [XWQ08058.1]; RI687_05505 [XWQ08052.1]; RI687_06860 [XWQ08311.1]; RI687_11030 [XWQ06133.1]; RI687_05525 [XWQ08056.1]; RI687_05580 [XWQ08066.1]; RI687_05510 [XWQ08053.1]
GT2+GT2 (1): RI687_04530 [XWQ07872.1]
GT4 (15): RI687_03965 [XWQ08501.1]; RI687_04490 [XWQ07864.1]; RI687_01415 [XWQ07271.1]; RI687_14140 [XWQ06722.1]; RI687_08530 [XWQ05659.1]; RI687_04500 [XWQ07866.1]; RI687_12060 [XWQ06331.1]; RI687_15560 [XWQ06989.1]; RI687_09110 [XWQ05770.1]; RI687_05295 [XWQ08012.1]; RI687_03970 [XWQ07764.1]; RI687_08505 [XWQ05655.1]; RI687_05460 [XWQ08043.1]; RI687_09140 (GlgA) [XWQ05776.1]; RI687_02710 [XWQ07525.1]
GT9 (3): RI687_14195 [XWQ06733.1]; RI687_14130 [XWQ08558.1]; RI687_14075 [XWQ06711.1]
GT20 (1): RI687_05865 [XWQ08121.1]
GT28 (1): RI687_09875 (MurG) [XWQ05916.1]
GT35 (1): RI687_07470 (GlgP) [XWQ08425.1]
GT39 (1): RI687_12585 [XWQ06432.1]
GT51 (2): RI687_04980 [XWQ07956.1]; RI687_05005 [XWQ07960.1]
GT94 (1): RI687_04535 [XWQ07873.1]
GT119 (2): RI687_09880 (FtsW) [XWQ05917.1]; RI687_00105 [XWQ07030.1]
GTnc (5): RI687_14135 [XWQ06721.1]; RI687_06870 [XWQ08313.1]; RI687_08545 [XWQ05662.1]; RI687_04140 [XWQ07797.1]; RI687_02995 [XWQ07575.1]
PL3 (2): RI687_00255 [XWQ07057.1]; RI687_00325 [XWQ07069.1]
PLnc (2): RI687_04480 [XWQ07862.1]; RI687_04475 [XWQ07861.1]
CE7 (1): RI687_01290 [XWQ07249.1]
CE14 (2): RI687_11525 [XWQ06231.1]; RI687_11855 (McA) [XWQ06292.1]
CBM22+GH10 (1): RI687_08915 [XWQ05733.1]
CBM48+GH13 (5): RI687_07630 (TreZ) [XWQ08457.1]; RI687_04215 (GlgX) [XWQ07811.1]; RI687_07480 [XWQ08427.1]; RI687_07640 (GlgX) [XWQ08459.1]; RI687_07460 (GlgB) [XWQ08424.1]
CBM50+CBM50+CBM50+GH184 (1): RI687_09940 [XWQ05929.1]
CBM63 (1): RI687_07900 [XWQ05544.1]